AA44G00309 targets
Aethionema arabicum, PlantRegMap

Method: promoter motif matches that lie in conserved elements or pass the FunTFBS conservation filter

Targets with a functional binding site (FunTFBS) (16):
AA26G00820, AA26G00592, AA312G00003, AA17G00146, AA10G00306, AA74G00030, AA32G00296, AA37G00141, AA37G00142, AA44G00034, AA1080G00002, AA29G00138, AA118G00042, AA29G00139, AA29G00325, AA10G00228

Targets with a motif in a conserved element (107):
AA57G00366, AA8G00255, AA20G00002, AA4G00275, AA47G00023, AA39G00079, AA39G00649, AA40G00528, AA38G00114, AA39G00312, AA44G00470, AA47G00022, AA474G00003, AA21G00313, AA113G00011, AA31G00460, AA18G00214, AA20G00039, AA2G00187, AA5G00251, AA31G00622, AA40G00277, AA5G00230, AA13G00017, AA102G00274,
AA105G00023, AA31G00511, AA31G00655, AA54G00371, AA31G00732, AA43G00033, AA53G00891, AA40G00278, AA39G00728, AA10G00019, AA31G00549, AA31G00510, AA5G00022, AA32G00482, AA21G00229, AA9G00189, AA58G00032, AA30G00181, AA54G00029, AA53G00286, AA26G00189, AA32G00741, AA29G00006, AA311G00004, AA8G00324,
AA93G00117, AA57G00365, AA32G00286, AA30G00099, AA53G00697, AA32G00027, AA201G00001, AA102G00332, AA39G00403, AA96G00036, AA94G00013, AA42G00036, AA9G00168, AA693G00006, AA19G00403, AA40G00344, AA32G00187, AA53G00768, AA44G00550, AA56G00053, AA23G00079, AA39G00777, AA118G00037, AA5G00250, AA26G00647,
AA4G00054, AA30G00100, AA19G00140, AA33G00329, AA44G00409, AA44G00264, AA17G00142, AA4G00241, AA99G00016, AA29G00207, AA2G00166, AA27G00002, AA32G00750, AA39G00466, AA3G00114, AA37G00184, AA109G00026, AA19G00277, AA41G00006, AA26G00646, AA29G00206, AA53G00695, AA10G00191, AA37G00197, AA105G00020,
AA31G00425, AA31G00733, AA21G00222, AA31G00421, AA32G00711, AA61G00290, AA35G00001
